Pathway: hereditary folate malabsorption pathway
Species: Heterocephalus glaber
Database: Rat Genome Database Pathway Ontology annotations
Description: An autosomal recessive condition likely due to alterations in folate transport and exhibiting the symptoms of folate deficiency.
Identifier: PW:0002236
Synonyms: hereditary folate malabsorption disease pathway
Parent terms: is a folic acid deficiency pathway; is a malabsorption syndrome pathway
Evidence codes: ISO sequence orthology

Genes annotated directly: ISO from SMPDB (12):
- Aldh1l1 (aldehyde dehydrogenase 1 family member L1)
- Dhfr (dihydrofolate reductase)
- Fpgs (folylpolyglutamate synthase)
- Ftcd (formimidoyltransferase cyclodeaminase)
- Ggh (gamma-glutamyl hydrolase)
- Mtfmt (mitochondrial methionyl-tRNA formyltransferase)
- Mthfd1 (methylenetetrahydrofolate dehydrogenase, cyclohydrolase and formyltetrahydrofolate synthetase 1)
- Mthfd1l (methylenetetrahydrofolate dehydrogenase (NADP+ dependent) 1 like)
- Mthfd2 (methylenetetrahydrofolate dehydrogenase (NADP+ dependent) 2, methenyltetrahydrofolate cyclohydrolase)
- Mthfr (methylenetetrahydrofolate reductase)
- Mthfs (methenyltetrahydrofolate synthetase)
- Slc46a1 (solute carrier family 46 member 1)
